Regulon: F511_06365 targets
Species: Dorcoceras hygrometricum
Database: PlantRegMap
Method: promoter scan with the factor's binding motif, no further support

Genes with the motif in their promoter (188):
F511_11831, F511_31636, F511_26511, F511_02187, F511_20878, F511_23048, F511_06418, F511_24226, F511_25227, F511_05399, F511_36238, F511_44191, F511_14001, F511_37849, F511_31184, F511_40133, F511_21111, F511_03859, F511_35980, F511_25851, F511_42048, F511_05802, F511_18130, F511_10897, F511_17428,
F511_06747, F511_08059, F511_23799, F511_36771, F511_02783, F511_36262, F511_36669, F511_27947, F511_13530, F511_08299, F511_43598, F511_40353, F511_17534, F511_14406, F511_04147, F511_04888, F511_30657, F511_33370, F511_28604, F511_02130, F511_31526, F511_08241, F511_32733, F511_29165, F511_00595,
F511_23051, F511_00702, F511_24470, F511_34242, F511_00868, F511_36151, F511_29206, F511_37039, F511_41766, F511_06654, F511_33325, F511_15628, F511_40810, F511_00430, F511_12546, F511_31918, F511_14333, F511_34052, F511_06100, F511_01546, F511_32874, F511_10563, F511_21347, F511_13460, F511_18190,
F511_38274, F511_35164, F511_31016, F511_29421, F511_31482, F511_10666, F511_30004, F511_02794, F511_43802, F511_45207, F511_26815, F511_27168, F511_30246, F511_13703, F511_16375, F511_07816, F511_27790, F511_14611, F511_27089, F511_24084, F511_35518, F511_23064, F511_09322, F511_12652, F511_01380,
F511_18588, F511_07333, F511_18657, F511_01113, F511_31773, F511_45610, F511_15104, F511_34492, F511_02849, F511_17345, F511_18279, F511_00656, F511_18157, F511_34742, F511_01964, F511_15988, F511_31539, F511_03828, F511_08752, F511_18793, F511_13325, F511_00720, F511_16141, F511_16469, F511_04607,
F511_01129, F511_17945, F511_32400, F511_13849, F511_39361, F511_02516, F511_24471, F511_37219, F511_17823, F511_13697, F511_37082, F511_24410, F511_17107, F511_06043, F511_26415, F511_12028, F511_39341, F511_36873, F511_39596, F511_17592, F511_02046, F511_10275, F511_38732, F511_36213, F511_03497,
F511_24519, F511_04907, F511_14216, F511_07322, F511_12418, F511_38296, F511_09469, F511_28249, F511_11797, F511_20570, F511_06471, F511_17530, F511_07629, F511_01462, F511_16467, F511_02003, F511_28449, F511_02508, F511_07341, F511_23226, F511_15803, F511_14526, F511_16980, F511_09117, F511_06070,
F511_02135, F511_35023, F511_38761, F511_15822, F511_39919, F511_12939, F511_29275, F511_16146, F511_23318, F511_29127, F511_44965, F511_04710, F511_10739
